MapMan bin: Lipid metabolism > glycerolipid biosynthesis > phosphatidate > plastidial phosphatidate biosynthesis > glycerol-3-phosphate acyltransferase (ATS1)
Species: Chara braunii
Database: MapMan bin assignment (PLAZA 5.0)
Identifier: 5.2.1.1.2
Parent bin: Lipid metabolism > glycerolipid biosynthesis > phosphatidate > plastidial phosphatidate biosynthesis

Genes assigned to this bin (1):
- CBR_g4494
